L-serine biosynthesis in Ensifer oleiphilus

Class: Amino-acid biosynthesis. Proteins placed by automatic annotation (unreviewed entries).

Sub-pathway: L-serine from 3-phospho-D-glycerate
Step 1 of 3: phosphoglycerate dehydrogenase (EC 1.1.1.95). Genes: HT585_21680 (A0A7Y6Q9C7)
  (2R)-3-phosphoglycerate + NAD(+) = 3-phosphooxypyruvate + NADH + H(+) [RHEA:12641]
Step 2 of 3: phosphoserine transaminase (EC 2.6.1.52). Genes: HT585_21685 (A0A7Y6Q9C3)
  O-phospho-L-serine + 2-oxoglutarate = 3-phosphooxypyruvate + L-glutamate [RHEA:14329]
Step 3 of 3: phosphoserine phosphatase (EC 3.1.3.3). Genes: serB (HT585_09870, A0A7Y6Q4W8)
  O-phospho-D-serine + H2O = D-serine + phosphate [RHEA:24873]
  O-phospho-L-serine + H2O = L-serine + phosphate [RHEA:21208]
